A KEGG organism pathway
Organism: Paraburkholderia kirstenboschensis (Prokaryotes > Bacteria > Betaproteobacteria > Paraburkholderia)
Derived from the reference map by orthology, which does not show that the pathway is active here.

## Reactions
  3-Hydroxy-3-(4-methylpent-3-en-1-yl)glutaryl-CoA => 7-Methyl-3-oxo-6-octenoyl-CoA. 3-Hydroxy-3-(4-methylpent-3-en-1-yl)glutaryl-CoA <=> 7-Methyl-3-oxo-6-octenoyl-CoA + Acetate (R08090, EC 4.1.3.4). Catalysed by hydroxymethylglutaryl-CoA lyase: RW095_15280, RW095_36095, RW095_37950, RW095_10320.
  7-Methyl-3-oxo-6-octenoyl-CoA => 5-Methylhex-4-enoyl-CoA. 7-Methyl-3-oxo-6-octenoyl-CoA + CoA <=> 5-Methylhex-4-enoyl-CoA + Acetyl-CoA (R08091, EC 2.3.1.16). Catalysed by acetyl-CoA acyltransferase: RW095_37255.
  (2E)-5-Methylhexa-2,4-dienoyl-CoA => 3-Hydroxy-5-methylhex-4-enoyl-CoA. (2E)-5-Methylhexa-2,4-dienoyl-CoA + H2O <=> 3-Hydroxy-5-methylhex-4-enoyl-CoA (R08093, EC 4.2.1.17). Catalysed by enoyl-CoA hydratase: RW095_33075.
  5-Methyl-3-oxo-4-hexenoyl-CoA => 3-Methylcrotonyl-CoA. 5-Methyl-3-oxo-4-hexenoyl-CoA + CoA <=> 3-Methylcrotonyl-CoA + Acetyl-CoA (R08095, EC 2.3.1.16). Catalysed by acetyl-CoA acyltransferase: RW095_37255.
  cis-2-Methyl-5-isopropylhexa-2,5-dienoyl-CoA => 3-Hydroxy-2,6-dimethyl-5-methylene-heptanoyl-CoA. cis-2-Methyl-5-isopropylhexa-2,5-dienoyl-CoA + H2O <=> 3-Hydroxy-2,6-dimethyl-5-methylene-heptanoyl-CoA (R06411, EC 4.2.1.17). Catalysed by enoyl-CoA hydratase: RW095_33075.
  trans-2-Methyl-5-isopropylhexa-2,5-dienoyl-CoA => 3-Hydroxy-2,6-dimethyl-5-methylene-heptanoyl-CoA. trans-2-Methyl-5-isopropylhexa-2,5-dienoyl-CoA + H2O <=> 3-Hydroxy-2,6-dimethyl-5-methylene-heptanoyl-CoA (R06412, EC 4.2.1.17). Catalysed by enoyl-CoA hydratase: RW095_33075.
  Links (R)-(+)-Citronellal and Citronellate. (R)-(+)-Citronellal + NAD+ + H2O <=> Citronellate + NADH + H+ (R08087, EC 1.2.1.-). Catalysed by citronellol/citronellal dehydrogenase: RW095_19550.
  Links (S)-(-)-Citronellal and Citronellate. (S)-(-)-Citronellal + NAD+ + H2O <=> Citronellate + NADH + H+ (R08096, EC 1.2.1.-). Catalysed by citronellol/citronellal dehydrogenase: RW095_19550.
  Links beta-Citronellol and (R)-(+)-Citronellal. beta-Citronellol + NAD+ <=> (R)-(+)-Citronellal + NADH + H+ (R10125, EC 1.1.1.-). Catalysed by citronellol/citronellal dehydrogenase: RW095_19550.
  Links (-)-Citronellol and (S)-(-)-Citronellal. (-)-Citronellol + NAD+ <=> (S)-(-)-Citronellal + NADH + H+ (R10126, EC 1.1.1.-). Catalysed by citronellol/citronellal dehydrogenase: RW095_19550.

Name of this pathway: Pinene, camphor and geraniol degradation - Paraburkholderia kirstenboschensis
KEGG pathway pkf00907
Class: Metabolism > Metabolism of terpenoids and polyketides
